EMBL GEMs Actinomyces hordeovulneris DSM 20732: Valine, leucine, and isoleucine metabolism
Organism: Actinomyces hordeovulneris DSM 20732
15 reactions and 10 genes.
The model file names no subsystems; reactions are grouped by the subsystem or pathway that their identifiers have in BiGG, VMH, KEGG or MetaCyc, so a group may be only a fragment of its pathway.

- H+ + 2 Pyruvate => (S)-2-Acetolactate + CO2 in the cytosol. Acetolactate synthase (EC 2.2.1.6), encoded by WP_073824635.1 and WP_073824637.1.
- (R)-2,3-Dihydroxy-3-methylbutanoate + Nicotinamide adenine dinucleotide phosphate <=> (S)-2-Acetolactate + H+ + Nicotinamide adenine dinucleotide phosphate - reduced in the cytosol. Ketol-acid reductoisomerase (2,3-dihydroxy-3-methylbutanoate) (EC 1.1.1.86), encoded by WP_073824632.1.
- (R)-2,3-Dihydroxy-3-methylbutanoate => 3-Methyl-2-oxobutanoate + H2O in the cytosol. Dihydroxy-acid dehydratase (2,3-dihydroxy-3-methylbutanoate) (EC 4.2.1.9), encoded by WP_073824121.1.
- 3-Methyl-2-oxobutanoate + Acetyl-CoA + H2O => 3-Carboxy-3-hydroxy-4-methylpentanoate + Coenzyme A + H+ in the cytosol. 2-isopropylmalate synthase (EC 2.3.3.13), encoded by WP_073823433.1.
- 2-Isopropylmaleate + H2O <=> 3-Carboxy-3-hydroxy-4-methylpentanoate in the cytosol. 2-isopropylmalate hydratase (EC 4.2.1.33), encoded by WP_073823484.1 and WP_084542604.1.
- 2-Oxoglutarate + L-Valine <=> 3-Methyl-2-oxobutanoate + L-Glutamate in the cytosol. Valine transaminase (EC 2.6.1.6), encoded by WP_073824628.1.
- 2-Oxoglutarate + L-Isoleucine <=> (S)-3-Methyl-2-oxopentanoate + L-Glutamate in the cytosol. Isoleucine transaminase (EC 2.6.1.42), encoded by WP_073824628.1.
- 2-Oxoglutarate + L-Leucine <=> 4-Methyl-2-oxopentanoate + L-Glutamate in the cytosol. Leucine transaminase (EC 2.6.1.67), encoded by WP_073824628.1.
- 3-Carboxy-2-hydroxy-4-methylpentanoate + Nicotinamide adenine dinucleotide => 3-Carboxy-4-methyl-2-oxopentanoate + H+ + Nicotinamide adenine dinucleotide - reduced in the cytosol. 3-isopropylmalate dehydrogenase (EC 1.1.1.85), encoded by WP_084542699.1.
- 3-Carboxy-4-methyl-2-oxopentanoate + H+ => 4-Methyl-2-oxopentanoate + CO2 in the cytosol. 2-Oxo-4-methyl-3-carboxypentanoate decarboxylation (EC 1.1.1.85), spontaneous (no gene).
- 3-Carboxy-2-hydroxy-4-methylpentanoate <=> 2-Isopropylmaleate + H2O in the cytosol. 3-isopropylmalate dehydratase (EC 4.2.1.33), encoded by WP_073823484.1 and WP_084542604.1.
- L-Threonine => 2-Oxobutanoate + Ammonium in the cytosol. L-threonine deaminase (EC 4.3.1.19), encoded by WP_073823814.1.
- 2-Oxobutanoate + H+ + Pyruvate => (S)-2-Aceto-2-hydroxybutanoate + CO2 in the cytosol. 2-aceto-2-hydroxybutanoate synthase (EC 2.2.1.6), no gene assigned.
- (S)-2-Aceto-2-hydroxybutanoate + H+ + Nicotinamide adenine dinucleotide phosphate - reduced <=> (R)-2,3-Dihydroxy-3-methylpentanoate + Nicotinamide adenine dinucleotide phosphate in the cytosol. Ketol-acid reductoisomerase (2-Acetolactate) (EC 1.1.1.86), encoded by WP_073824632.1.
- (R)-2,3-Dihydroxy-3-methylpentanoate => (S)-3-Methyl-2-oxopentanoate + H2O in the cytosol. Dihydroxy-acid dehydratase (2,3-dihydroxy-3-methylpentanoate) (EC 4.2.1.9), no gene assigned.

Genes: WP_073824635.1, WP_073824637.1, WP_073824121.1, WP_073824628.1, WP_084542699.1, WP_073823484.1, WP_084542604.1, WP_073823433.1, WP_073824632.1, WP_073823814.1